# Protein translocation > peroxisome > importomer translocation system > receptor polyubiquitination system

Organism: Pisum sativum
Source: MapMan bin assignment (PLAZA 5.0)

Protein translocation > peroxisome > importomer translocation system > receptor polyubiquitination system > component Pex2 (1):
Psat4g199400

Protein translocation > peroxisome > importomer translocation system > receptor polyubiquitination system > component Pex10 (2):
- Psat0s2173g0120
- Psat6g022600

Identifier: 23.4.1.4
Parent bin: Protein translocation > peroxisome > importomer translocation system
Child terms with annotated genes: Protein translocation > peroxisome > importomer translocation system > receptor polyubiquitination system > component Pex2 (1); Protein translocation > peroxisome > importomer translocation system > receptor polyubiquitination system > component Pex10 (2)
